MapMan bin: Protein homeostasis > proteolysis > metallopeptidase activities > M48 families > zinc metalloprotease (PGM48)
Species: Salvia bowleyana
Database: MapMan bin assignment (PLAZA 5.0)
Identifier: 19.4.5.5.1
Parent bin: Protein homeostasis > proteolysis > metallopeptidase activities > M48 families

Genes assigned to this bin (1):
- SalBow4G2288
